Fatty acid biosynthesis in Streptococcus henryi

Class: Lipid metabolism. Proteins placed by automatic annotation (unreviewed entries).

Member: beta-ketoacyl-[acyl-carrier-protein] synthase III (EC 2.3.1.180). Genes: fabH (SAMN02910293_02096, A0A1G6DBM4)
  malonyl-[ACP] + acetyl-CoA + H(+) = 3-oxobutanoyl-[ACP] + CO2 + CoA [RHEA:12080]
Member: 3-oxoacyl-[acyl-carrier-protein] reductase (EC 1.1.1.100). Genes: SAMN02910293_02092 (A0A1G6DC72)
  a (3R)-hydroxyacyl-[ACP] + NADP(+) = a 3-oxoacyl-[ACP] + NADPH + H(+) [RHEA:17397]
Member: beta-ketoacyl-[acyl-carrier-protein] synthase I (EC 2.3.1.41); beta-ketoacyl-[acyl-carrier-protein] synthase II (EC 2.3.1.179). Genes: SAMN02910293_02091 (A0A1G6DBI4)
  a fatty acyl-[ACP] + malonyl-[ACP] + H(+) = a 3-oxoacyl-[ACP] + holo-[ACP] + CO2 [RHEA:22836]
  (9Z)-hexadecenoyl-[ACP] + malonyl-[ACP] + H(+) = 3-oxo-(11Z)-octadecenoyl-[ACP] + holo-[ACP] + CO2 [RHEA:55040]
Other members. Genes: acpP (SAMN02910293_01064, A0A1G6BJG5), acpP (SAMN02910293_02095, A0A1G6DBE3), SAMN02910293_02090 (A0A1G6DBF1)
